# Protein biosynthesis > aminoacyl-tRNA synthetase activities

Organism: Olea europaea
Source: MapMan bin assignment (PLAZA 5.0)

Protein biosynthesis > aminoacyl-tRNA synthetase activities > alanine-tRNA ligase (2):
Oeu051849.1 Oeu028987.2

Protein biosynthesis > aminoacyl-tRNA synthetase activities > histidine-tRNA ligase (3):
Oeu022974.1, Oeu004354.1, Oeu015342.1

Protein biosynthesis > aminoacyl-tRNA synthetase activities > isoleucine-tRNA ligase (2):
Oeu025915.1, Oeu061694.1

Protein biosynthesis > aminoacyl-tRNA synthetase activities > leucine-tRNA ligase (3):
Oeu015074.1, Oeu046641.1, Oeu051199.1

Protein biosynthesis > aminoacyl-tRNA synthetase activities > lysine-tRNA ligase (2):
- Oeu059655.1
- Oeu004752.1

Protein biosynthesis > aminoacyl-tRNA synthetase activities > methionine-tRNA ligase (5):
Oeu043455.1 Oeu049043.1 Oeu054416.1 Oeu055765.1 Oeu059403.2

Protein biosynthesis > aminoacyl-tRNA synthetase activities > phenylalanine-tRNA ligase (2):
Oeu018076.1 Oeu056055.1

Protein biosynthesis > aminoacyl-tRNA synthetase activities > phenylalanine-tRNA ligase heterodimer (3):
Oeu041647.1, Oeu037756.2, Oeu015994.1

Protein biosynthesis > aminoacyl-tRNA synthetase activities > proline-tRNA ligase (4):
Oeu007521.3, Oeu033106.1, Oeu038081.1, Oeu045369.1

Protein biosynthesis > aminoacyl-tRNA synthetase activities > serine-tRNA ligase (1):
Oeu008907.1

Protein biosynthesis > aminoacyl-tRNA synthetase activities > threonine-tRNA ligase (4):
Oeu004131.1, Oeu022552.3, Oeu062773.1, Oeu064362.2

Protein biosynthesis > aminoacyl-tRNA synthetase activities > arginine-tRNA ligase (1):
- Oeu041057.1

Protein biosynthesis > aminoacyl-tRNA synthetase activities > tryptophan-tRNA ligase (5):
- Oeu028438.1
- Oeu006965.1
- Oeu028126.2
- Oeu044972.2
- Oeu028097.1

Protein biosynthesis > aminoacyl-tRNA synthetase activities > tyrosine-tRNA ligase (3):
Oeu009877.1 Oeu026467.1 Oeu061455.1

Protein biosynthesis > aminoacyl-tRNA synthetase activities > valine-tRNA ligase (3):
Oeu001345.1 Oeu006734.3 Oeu022370.1

Protein biosynthesis > aminoacyl-tRNA synthetase activities > asparagine-tRNA ligase (6):
Oeu002335.1, Oeu021466.2, Oeu057846.1, Oeu000333.1, Oeu003637.1, Oeu040201.1

Protein biosynthesis > aminoacyl-tRNA synthetase activities > aspartate-tRNA ligase (4):
- Oeu014115.1
- Oeu018200.1
- Oeu019276.1
- Oeu037299.1

Protein biosynthesis > aminoacyl-tRNA synthetase activities > cysteine-tRNA ligase (4):
Oeu015296.1, Oeu034223.3, Oeu057294.1, Oeu057737.1

Protein biosynthesis > aminoacyl-tRNA synthetase activities > glutamine-tRNA ligase (2):
- Oeu054996.3
- Oeu059498.1

Protein biosynthesis > aminoacyl-tRNA synthetase activities > glutamate-tRNA ligase (3):
- Oeu006114.1
- Oeu016867.2
- Oeu036211.1

Protein biosynthesis > aminoacyl-tRNA synthetase activities > glutamyl-tRNA-dependent amidotransferase complex (3):
- Oeu032122.1
- Oeu011793.1
- Oeu059392.1

Protein biosynthesis > aminoacyl-tRNA synthetase activities > glycine-tRNA ligase (3):
- Oeu000053.1
- Oeu043187.1
- Oeu054157.1

Identifier: 17.2
Parent bin: Protein biosynthesis
Child terms with annotated genes: Protein biosynthesis > aminoacyl-tRNA synthetase activities > alanine-tRNA ligase (2); Protein biosynthesis > aminoacyl-tRNA synthetase activities > histidine-tRNA ligase (3); Protein biosynthesis > aminoacyl-tRNA synthetase activities > isoleucine-tRNA ligase (2); Protein biosynthesis > aminoacyl-tRNA synthetase activities > leucine-tRNA ligase (3); Protein biosynthesis > aminoacyl-tRNA synthetase activities > lysine-tRNA ligase (2); Protein biosynthesis > aminoacyl-tRNA synthetase activities > methionine-tRNA ligase (5); Protein biosynthesis > aminoacyl-tRNA synthetase activities > phenylalanine-tRNA ligase (2); Protein biosynthesis > aminoacyl-tRNA synthetase activities > phenylalanine-tRNA ligase heterodimer (3); Protein biosynthesis > aminoacyl-tRNA synthetase activities > proline-tRNA ligase (4); Protein biosynthesis > aminoacyl-tRNA synthetase activities > serine-tRNA ligase (1); Protein biosynthesis > aminoacyl-tRNA synthetase activities > threonine-tRNA ligase (4); Protein biosynthesis > aminoacyl-tRNA synthetase activities > arginine-tRNA ligase (1); Protein biosynthesis > aminoacyl-tRNA synthetase activities > tryptophan-tRNA ligase (5); Protein biosynthesis > aminoacyl-tRNA synthetase activities > tyrosine-tRNA ligase (3); Protein biosynthesis > aminoacyl-tRNA synthetase activities > valine-tRNA ligase (3); Protein biosynthesis > aminoacyl-tRNA synthetase activities > asparagine-tRNA ligase (6); Protein biosynthesis > aminoacyl-tRNA synthetase activities > aspartate-tRNA ligase (4); Protein biosynthesis > aminoacyl-tRNA synthetase activities > cysteine-tRNA ligase (4); Protein biosynthesis > aminoacyl-tRNA synthetase activities > glutamine-tRNA ligase (2); Protein biosynthesis > aminoacyl-tRNA synthetase activities > glutamate-tRNA ligase (3); Protein biosynthesis > aminoacyl-tRNA synthetase activities > glutamyl-tRNA-dependent amidotransferase complex (3); Protein biosynthesis > aminoacyl-tRNA synthetase activities > glycine-tRNA ligase (3)
